Biotin metabolism - Robiginitalea rubriflava IMCC43444
KEGG pathway rrv00780
Organism: Robiginitalea rubriflava IMCC43444
Projected from a reference pathway through KEGG orthologs, so not all of it need apply to this organism.
Only part of this genome's gene assignments is listed here.
Class: Metabolism > Metabolism of cofactors and vitamins

Reactions:
* Malonyl-[acp] methyl ester => 3-Ketoglutaryl-[acp] methyl ester. Malonyl-[acp] methyl ester + Malonyl-[acyl-carrier protein] <=> 3-Ketoglutaryl-[acp] methyl ester + CO2 + Acyl-carrier protein (R10115, EC 2.3.1.179). Catalysed by 3-oxoacyl-[acyl-carrier-protein] synthase II: fabF (ACT6NU_06905).
* Glutaryl-[acp] methyl ester => 3-Ketopimeloyl-[acp] methyl ester. Glutaryl-[acp] methyl ester + Malonyl-[acyl-carrier protein] <=> 3-Ketopimeloyl-[acp] methyl ester + CO2 + Acyl-carrier protein (R10119, EC 2.3.1.179). Catalysed by 3-oxoacyl-[acyl-carrier-protein] synthase II: fabF.
